Organism: Peribacillus simplex. Proteins placed by automatic annotation (unreviewed entries).

Sub-pathway: 1-deoxy-D-xylulose 5-phosphate from D-glyceraldehyde 3-phosphate and pyruvate
Step 1 of 1: 1-deoxy-D-xylulose-5-phosphate synthase (EC 2.2.1.7). Genes: dxs (AS888_02760, A0A109MSV5)
  D-glyceraldehyde 3-phosphate + pyruvate + H(+) = 1-deoxy-D-xylulose 5-phosphate + CO2 [RHEA:12605]

Pathway: 1-deoxy-D-xylulose 5-phosphate biosynthesis (metabolic intermediate biosynthesis) in Peribacillus simplex.
